L-lysine biosynthesis via DAP pathway in Massariosphaeria phaeospora

Class: Amino-acid biosynthesis. Proteins placed by automatic annotation (unreviewed entries).

Sub-pathway: (S)-tetrahydrodipicolinate from L-aspartate
Step 2 of 4: aspartate-semialdehyde dehydrogenase (EC 1.2.1.11). Genes: BDV95DRAFT_647631 (A0A7C8I205)
  L-aspartate 4-semialdehyde + phosphate + NADP(+) = 4-phospho-L-aspartate + NADPH + H(+) [RHEA:24284]
